Organism: Modestobacter italicus. Proteins placed by automatic annotation (unreviewed entries).

Sub-pathway: (S)-dihydroorotate from bicarbonate
Step 1 of 3: carbamoyl-phosphate synthase (glutamine-hydrolyzing) (EC 6.3.5.5); glutaminase (EC 3.5.1.2). Genes: carA (MODMU_3322, I4EZC2)
  hydrogencarbonate + L-glutamine + 2 ATP + H2O = carbamoyl phosphate + L-glutamate + 2 ADP + phosphate + 2 H(+) [RHEA:18633]
  L-glutamine + H2O = L-glutamate + NH4(+) [RHEA:15889]
Step 1 of 3: carbamoyl-phosphate synthase (glutamine-hydrolyzing) (EC 6.3.5.5); carbamoyl-phosphate synthase (ammonia) (EC 6.3.4.16). Genes: carB (MODMU_3321, I4EZC1)
  hydrogencarbonate + L-glutamine + 2 ATP + H2O = carbamoyl phosphate + L-glutamate + 2 ADP + phosphate + 2 H(+) [RHEA:18633]
  hydrogencarbonate + NH4(+) + 2 ATP = carbamoyl phosphate + 2 ADP + phosphate + 2 H(+) [RHEA:18029]
Step 2 of 3: aspartate carbamoyltransferase (EC 2.1.3.2). Genes: pyrB (MODMU_3324, I4EZC4)
  carbamoyl phosphate + L-aspartate = N-carbamoyl-L-aspartate + phosphate + H(+) [RHEA:20013]
Step 3 of 3: dihydroorotase (EC 3.5.2.3). Genes: pyrC (MODMU_3323, I4EZC3)
  (S)-dihydroorotate + H2O = N-carbamoyl-L-aspartate + H(+) [RHEA:24296]

Sub-pathway: UMP from orotate
Step 1 of 2: orotate phosphoribosyltransferase (EC 2.4.2.10). Genes: pyrE (MODMU_5153, I4F4G9)
  orotidine 5'-phosphate + diphosphate = orotate + 5-phospho-alpha-D-ribose 1-diphosphate [RHEA:10380]
Step 2 of 2: orotidine-5'-phosphate decarboxylase (EC 4.1.1.23). Genes: pyrF (MODMU_3318, I4EZB8)
  orotidine 5'-phosphate + H(+) = UMP + CO2 [RHEA:11596]

Not placed at a step:
Member. Genes: pyrD (MODMU_3319, I4EZB9)
  (S)-dihydroorotate + A = orotate + AH2 [RHEA:18073]

Pathway: UMP biosynthesis via de novo pathway (pyrimidine metabolism) in Modestobacter italicus.
